Cellular respiration > oxidative phosphorylation > cytochrome c oxidase complex > accessory assembly components > component COX14
Elaeis guineensis, MapMan bin assignment (PLAZA 5.0)

Identifier: 2.4.5.2.2
Parent bin: Cellular respiration > oxidative phosphorylation > cytochrome c oxidase complex > accessory assembly components

Genes assigned to this bin (1):
- p5.00_sc00080_p0038
